Pathway: Renin-angiotensin system - Meriones unguiculatus (Mongolian gerbil)
KEGG pathway mun04614
Organism: Meriones unguiculatus (Mongolian gerbil) (Eukaryotes > Animals > Mammals > Rodents)
The steps and any description are KEGG's general ones. This genome's genes are matched to them by orthology.
Class: Organismal Systems > Endocrine system

## Interactions and regulation (reference wiring, genes placed by orthology)
  Key: -> activation, -| inhibition, => induced expression, =| repressed expression, --- binding, -+- dissociation, ..> indirect effect, -/- lost interaction, ... state change.
  Angiotensin (1-7) -> Mas1
  Alamandine -> Mrgprd
  Ren -> Atp6ap2
  Angiotensin II -> Agtr2; Agtr1/110539373 [AGTR1]
  Angiotensin A -> Agtr2; Agtr1/110539373 [AGTR1]
  Angiotensin IV -> Lnpep
  Angiotensin III -> Agtr2; Agtr1/110539373 [AGTR1]

## Genes
  Lnpep (110559507): leucyl-cystinyl aminopeptidase isoform X2 [K01257; EC 3.4.11.3]
  110547034: angiotensin-converting enzyme-like protein Ace3 [K01283; EC 3.4.15.1]
  110547055: angiotensin-converting enzyme isoform X1 [K01283; EC 3.4.15.1]
  Prcp (110561583): lysosomal Pro-X carboxypeptidase [K01285; EC 3.4.16.2]
  110561586: lysosomal Pro-X carboxypeptidase-like [K01285; EC 3.4.16.2]
  110565885: cathepsin G-like [K01319; EC 3.4.21.20]
  Prep (110555298): prolyl endopeptidase [K01322; EC 3.4.21.26]
  110539921: prostate-specific antigen-like [K01325; EC 3.4.21.35]
  110539925: kallikrein-1 [K01325; EC 3.4.21.35]
  110544703: mast cell protease 2 [K01329; EC 3.4.21.39]
  110565884: mast cell protease 1 [K01329; EC 3.4.21.39]
  Ren (110546748): renin [K01380; EC 3.4.23.15]
  Mme (110553985): neprilysin [K01389; EC 3.4.24.11]
  Thop1 (110555611): thimet oligopeptidase [K01392; EC 3.4.24.15]
  Nln (110555830): neurolysin, mitochondrial isoform X1 [K01393; EC 3.4.24.16]
  110539373: type-1 angiotensin II receptor [K04166]
  Agtr1 (110563019): type-1 angiotensin II receptor [K04166]
  Agtr2 (110543144): angiotensin II receptor type 2 [K04167]
  Mas1 (110547872): proto-oncogene Mas [K04303]
  Mrgprd (110546521): Mas-related G protein-coupled receptor member D [K08392]
  Cpa3 (110563018): mast cell carboxypeptidase A [K08780; EC 3.4.17.1]
  Ace2 (110542541): angiotensin-converting enzyme 2 [K09708; EC 3.4.17.23]
  Agt (110555411): angiotensinogen isoform X3 [K09821]
  Anpep (110562226): aminopeptidase N [K11140; EC 3.4.11.2]
  Enpep (110553176): glutamyl aminopeptidase [K11141; EC 3.4.11.7]
  Ctsa (110549351): lysosomal protective protein [K13289; EC 3.4.16.5]
  Atp6ap2 (110563723): renin receptor [K19514]
